RNA processing > pre-mRNA splicing > U2-type-intron-specific major spliceosome > U5 small nuclear ribonucleoprotein particle (snRNP)
Trochodendron aralioides, MapMan bin assignment (PLAZA 5.0)

Identifier: 16.2.1.4
Parent bin: RNA processing > pre-mRNA splicing > U2-type-intron-specific major spliceosome
Child terms with annotated genes: RNA processing > pre-mRNA splicing > U2-type-intron-specific major spliceosome > U5 small nuclear ribonucleoprotein particle (snRNP) > protein factor (U5-15kDa/YLS8) (1); RNA processing > pre-mRNA splicing > U2-type-intron-specific major spliceosome > U5 small nuclear ribonucleoprotein particle (snRNP) > protein factor (SNU114/U5-116kDa) (1); RNA processing > pre-mRNA splicing > U2-type-intron-specific major spliceosome > U5 small nuclear ribonucleoprotein particle (snRNP) > protein factor (snRNP40/U5-40kDa) (1); RNA processing > pre-mRNA splicing > U2-type-intron-specific major spliceosome > U5 small nuclear ribonucleoprotein particle (snRNP) > protein factor (PRPF8/SUS2) (2); RNA processing > pre-mRNA splicing > U2-type-intron-specific major spliceosome > U5 small nuclear ribonucleoprotein particle (snRNP) > protein factor (PRPF6/PRP1/STA1) (1)

RNA processing > pre-mRNA splicing > U2-type-intron-specific major spliceosome > U5 small nuclear ribonucleoprotein particle (snRNP) > protein factor (U5-15kDa/YLS8) (1):
TAR629G2537

RNA processing > pre-mRNA splicing > U2-type-intron-specific major spliceosome > U5 small nuclear ribonucleoprotein particle (snRNP) > protein factor (SNU114/U5-116kDa) (1):
TAR626G0627

RNA processing > pre-mRNA splicing > U2-type-intron-specific major spliceosome > U5 small nuclear ribonucleoprotein particle (snRNP) > protein factor (snRNP40/U5-40kDa) (1):
- TAR362G1141

RNA processing > pre-mRNA splicing > U2-type-intron-specific major spliceosome > U5 small nuclear ribonucleoprotein particle (snRNP) > protein factor (PRPF8/SUS2) (2):
- TAR383G0801
- TAR625G0212

RNA processing > pre-mRNA splicing > U2-type-intron-specific major spliceosome > U5 small nuclear ribonucleoprotein particle (snRNP) > protein factor (PRPF6/PRP1/STA1) (1):
- TAR629G1444
